Carbon fixation pathways in prokaryotes - Shewanella dokdonensis
KEGG pathway sdk00720
Organism: Shewanella dokdonensis (Prokaryotes > Bacteria > other Gammaproteobacteria > Shewanella)
Genes are placed on KEGG's reference pathway by orthology. The organism may not use every step.
Class: Metabolism > Energy metabolism

Carbon fixation is an important pathway for autotrophs living in various environments. Plants and cyanobacteria fix CO2 as organic compounds using solar energy mainly by the reductive pentose phosphate cycle (also called Calvin cycle, Calvin-Benson cycle, or Calvin-Benson-Bassham cycle). There are, at least, five additional carbon fixation pathways known to exist in autotrophic bacteria and archaea, which differ in reducing compounds, energy source, and oxygen sensitivity of enzymes. (i) The reductive citric acid cycle (Arnon-Buchanan cycle) is found in microaerophiles and anaerobes, such as green sulfur bacteria. In one complete turn of this cycle, four molecules of CO2 are fixed by the enzymes that are sensitive to oxygen, resulting in the production of one molecule of oxaloacetate, which is itself an intermediate of the cycle. (ii) The reductive acetyl-CoA pathway (Wood-Ljungdahl pathway) is found in strictly anaerobic bacteria and archaea (Proteobacteria, Planctomycetes, Spirochaetes, and Euryarchaeota), some of which are methane-forming. A bifunctional enzyme, carbon monoxide dehydrogenase/acetyl-CoA synthase, catalyzes the reactions from CO2 to CO and from CO2 to a methyl group, and then to generate acetyl-CoA. (iii) The 3-hydroxypropionate bicycle is found in some green non-sulphur bacteria of the family Chloroflexaceae. In one complete turn of this bicycle, three molecules of bicarbonate are converted into one molecule of pyruvate. In addition, this bicycle provides the secondary benefit of useful intermediates for biosynthesis: acetyl-CoA, glyoxylate, and succinyl-CoA. (iv) The hydroxypropionate-hydroxybutyrate cycle is found in aerobic Crenarchaeota, Acidianus, Metallosphaera, and Sulfolobales. Some of the intermediates and the carboxylation reactions are the same as in the 3-hydroxypropionate bicycle. One complete turn of this cycle generates two molecules of acetyl-CoA, one of which is reutilized in the the cycle and the other is removed for cell material biosynthesis. (v) The dicarboxylate-hydroxybutyrate cycle was named after its intermediates: succinate (a kind of dicarboxylate) and hydroxybutyrate. This cycle has been found only in Ignicoccus hospitals, a strictly anaerobic hyperthermophilic archaea. Recent genome study suggests that this cycle may exist in Desulfurococcales (to which Ignicoccus belongs) and Thermoproteales (a taxon close to the origin of archaea). The first half of the cycle, from acetyl-CoA to succinate-CoA, corresponds to the reductive citric acid cycle and the latter half of the cycle, from succinate-CoA to two molecules of acetyl-CoA, corresponds to the hydroxypropionate-hydroxybutyrate cycle.

## Phosphate acetyltransferase-acetate kinase pathway, acetyl-CoA => acetate (module M00579, complete in this genome)
Step 1: Acetyl-CoA <=> Acetyl phosphate. Acetyl-CoA + Orthophosphate <=> CoA + Acetyl phosphate (R00230, EC 2.3.1.8). Catalysed by phosphate acetyltransferase: pta (KHX94_01225).
Step 2: Acetyl phosphate <=> Acetate. ATP + Acetate <=> ADP + Acetyl phosphate (R00315, EC 2.7.2.1). Catalysed by acetate kinase: ackA (KHX94_01220).

## Reductive citrate cycle (Arnon-Buchanan cycle) (module M00173, partly present)
Step 1: Acetyl-CoA => Pyruvate. Reaction R01196 or R10866. No gene is listed for this step.
Step 2: Pyruvate => Phosphoenolpyruvate. ATP + Pyruvate + H2O <=> AMP + Phosphoenolpyruvate + Orthophosphate (R00199, EC 2.7.9.2). Catalysed by pyruvate, water dikinase: ppsA (KHX94_19595).
Step 3: Phosphoenolpyruvate => Oxaloacetate. Orthophosphate + Oxaloacetate <=> H2O + Phosphoenolpyruvate + CO2 (R00345, EC 4.1.1.31). Catalysed by phosphoenolpyruvate carboxylase: ppc (KHX94_10325).
* Alternative to steps 2-3: Pyruvate => Oxaloacetate. ATP + Pyruvate + HCO3- <=> ADP + Orthophosphate + Oxaloacetate (R00344, EC 6.4.1.1). Catalysed by pyruvate carboxylase subunit A: KHX94_11945; pyruvate carboxylase subunit B: oadA (KHX94_11950).
Step 4: Oxaloacetate => (S)-Malate. (S)-Malate + NAD+ <=> Oxaloacetate + NADH + H+ (R00342, EC 1.1.1.37). Catalysed by malate dehydrogenase: mdh (KHX94_04795).
Step 5: (S)-Malate <=> Fumarate. Reaction R01082. No gene is listed for this step.
Step 6: Fumarate <=> Succinate. Quinone + Succinate <=> Hydroquinone + Fumarate (R02164, EC 1.3.5.1). Catalysed by succinate dehydrogenase flavoprotein subunit: sdhA (KHX94_01790); succinate dehydrogenase iron-sulfur subunit: KHX94_01785; succinate dehydrogenase cytochrome b subunit: sdhC (KHX94_01800); succinate dehydrogenase membrane anchor subunit: sdhD (KHX94_01795); succinate dehydrogenase flavoprotein subunit: frdA (KHX94_13170); succinate dehydrogenase iron-sulfur subunit: KHX94_13175; succinate dehydrogenase subunit C: frdC (KHX94_13180); succinate dehydrogenase subunit D: frdD (KHX94_13185); succinate dehydrogenase iron-sulfur subunit: KHX94_06600; succinate dehydrogenase subunit C: KHX94_06610.
Step 7: Succinate => Succinyl-CoA. ATP + Succinate + CoA <=> ADP + Orthophosphate + Succinyl-CoA (R00405, EC 6.2.1.5). Catalysed by succinyl-CoA synthetase alpha subunit: sucD (KHX94_01765); succinyl-CoA synthetase beta subunit: sucC (KHX94_01770).
Step 8: Succinyl-CoA => 2-Oxoglutarate. Reaction R01197. No gene is listed for this step.
Step 9: 2-Oxoglutarate => Isocitrate. Isocitrate + NADP+ <=> 2-Oxoglutarate + CO2 + NADPH + H+ (R00267, EC 1.1.1.42). Catalysed by isocitrate dehydrogenase: KHX94_17275.
Step 10: Isocitrate => cis-Aconitate. Isocitrate <=> cis-Aconitate + H2O (R01900, EC 4.2.1.3). Catalysed by aconitate hydratase 2 / 2-methylisocitrate dehydratase: acnB (KHX94_07235).
Step 11: cis-Aconitate => Citrate. Citrate <=> cis-Aconitate + H2O (R01325, EC 4.2.1.3). Catalysed by aconitate hydratase 2 / 2-methylisocitrate dehydratase: acnB.
Step 12: Citrate => (3S)-Citryl-CoA. Reaction R01322. No gene is listed for this step.
Step 13: (3S)-Citryl-CoA => Oxaloacetate + Acetyl-CoA. Reaction R00354. No gene is listed for this step.

## Further reactions
* CO2 => Formate. CO2 + Hydrogen <=> Formate (R12754, EC 1.17.98.5). Catalysed by formate dehydrogenase (hydrogenase) / hydrogen-dependent carbon dioxide reductase: fdhF (KHX94_03895).
* Formate + Tetrahydrofolate => 10-Formyltetrahydrofolate. Tetrahydrofolate + Formate + ATP <=> ADP + Orthophosphate + 10-Formyltetrahydrofolate (R00943, EC 6.3.4.3). Catalysed by formate--tetrahydrofolate ligase: KHX94_06380.
* 10-Formyltetrahydrofolate => 5,10-Methenyltetrahydrofolate. 5,10-Methenyltetrahydrofolate + H2O <=> 10-Formyltetrahydrofolate + H+ (R01655, EC 3.5.4.9). Catalysed by methylenetetrahydrofolate dehydrogenase (NADP+) / methenyltetrahydrofolate cyclohydrolase: folD (KHX94_16640).
* 5,10-Methenyltetrahydrofolate => 5,10-Methylenetetrahydrofolate. 5,10-Methylenetetrahydrofolate + NADP+ <=> 5,10-Methenyltetrahydrofolate + NADPH (R01220, EC 1.5.1.5). Catalysed by methylenetetrahydrofolate dehydrogenase (NADP+) / methenyltetrahydrofolate cyclohydrolase: folD.
* 5,10-Methylenetetrahydrofolate => 5-Methyltetrahydrofolate. 5-Methyltetrahydrofolate + NAD+ <=> 5,10-Methylenetetrahydrofolate + NADH + H+ (R07168, EC 1.5.1.54). Catalysed by methylenetetrahydrofolate reductase (NADH): metF (KHX94_11515).
* Acetate => Acetyl-CoA. ATP + Acetate + CoA <=> AMP + Diphosphate + Acetyl-CoA (R00235, EC 6.2.1.1). Catalysed by acetyl-CoA synthetase: acs (KHX94_19665).

## Modules complete in this genome
* Phosphate acetyltransferase-acetate kinase pathway, acetyl-CoA => acetate (M00579)
